Regulon: AC233943.1_FG002 targets (part 3 of 3)
Species: Zea mays
Database: PlantRegMap
Family: LBD
Method: promoter scan with the factor's binding motif, no further support

Genes with the motif in their promoter, continued:
GRMZM2G318180 GRMZM2G318299 GRMZM2G318459 GRMZM2G318662 GRMZM2G319104 GRMZM2G319130 GRMZM2G319634 GRMZM2G319947 GRMZM2G320135 GRMZM2G320167 GRMZM2G320305 GRMZM2G320506 GRMZM2G320521 GRMZM2G320703 GRMZM2G321072 GRMZM2G321747 GRMZM2G321839 GRMZM2G322024 GRMZM2G322047 GRMZM2G322129 GRMZM2G322506 GRMZM2G322547 GRMZM2G322582 GRMZM2G322641 GRMZM2G322819
GRMZM2G322866 GRMZM2G323013 GRMZM2G323172 GRMZM2G323499 GRMZM2G323672 GRMZM2G323719 GRMZM2G323757 GRMZM2G323844 GRMZM2G323971 GRMZM2G324131 GRMZM2G324162 GRMZM2G324248 GRMZM2G324276 GRMZM2G324780 GRMZM2G324903 GRMZM2G325168 GRMZM2G325453 GRMZM2G325561 GRMZM2G325580 GRMZM2G325589 GRMZM2G325629 GRMZM2G325650 GRMZM2G325679 GRMZM2G326111 GRMZM2G326129
GRMZM2G326177 GRMZM2G326223 GRMZM2G326263 GRMZM2G326328 GRMZM2G326335 GRMZM2G326560 GRMZM2G326643 GRMZM2G326663 GRMZM2G326825 GRMZM2G327051 GRMZM2G327059 GRMZM2G327260 GRMZM2G327394 GRMZM2G327474 GRMZM2G327703 GRMZM2G328309 GRMZM2G328473 GRMZM2G328593 GRMZM2G328725 GRMZM2G328904 GRMZM2G328988 GRMZM2G329029 GRMZM2G329033 GRMZM2G329073 GRMZM2G329177
GRMZM2G329459 GRMZM2G329484 GRMZM2G329655 GRMZM2G329757 GRMZM2G329909 GRMZM2G330019 GRMZM2G330218 GRMZM2G330384 GRMZM2G330422 GRMZM2G330436 GRMZM2G330526 GRMZM2G330945 GRMZM2G331393 GRMZM2G331474 GRMZM2G331522 GRMZM2G331754 GRMZM2G331779 GRMZM2G331861 GRMZM2G332107 GRMZM2G332225 GRMZM2G332410 GRMZM2G332423 GRMZM2G333274 GRMZM2G333565 GRMZM2G333623
GRMZM2G333678 GRMZM2G333811 GRMZM2G333833 GRMZM2G334419 GRMZM2G334628 GRMZM2G334891 GRMZM2G335589 GRMZM2G335604 GRMZM2G335948 GRMZM2G336077 GRMZM2G336694 GRMZM2G336815 GRMZM2G336858 GRMZM2G337068 GRMZM2G337532 GRMZM2G337714 GRMZM2G337815 GRMZM2G338056 GRMZM2G338158 GRMZM2G338539 GRMZM2G338631 GRMZM2G338696 GRMZM2G338735 GRMZM2G338829 GRMZM2G338853
GRMZM2G338916 GRMZM2G339203 GRMZM2G339344 GRMZM2G339503 GRMZM2G339523 GRMZM2G339540 GRMZM2G339848 GRMZM2G339909 GRMZM2G340084 GRMZM2G340108 GRMZM2G340353 GRMZM2G340447 GRMZM2G340935 GRMZM2G341010 GRMZM2G341058 GRMZM2G341378 GRMZM2G341404 GRMZM2G341902 GRMZM2G342039 GRMZM2G342042 GRMZM2G342217 GRMZM2G342561 GRMZM2G342649 GRMZM2G342687 GRMZM2G342807
GRMZM2G343144 GRMZM2G343426 GRMZM2G343445 GRMZM2G343636 GRMZM2G344183 GRMZM2G344606 GRMZM2G344936 GRMZM2G345055 GRMZM2G345619 GRMZM2G345776 GRMZM2G346113 GRMZM2G346133 GRMZM2G346138 GRMZM2G346278 GRMZM2G346346 GRMZM2G346499 GRMZM2G346513 GRMZM2G347047 GRMZM2G347339 GRMZM2G347721 GRMZM2G347841 GRMZM2G347995 GRMZM2G348238 GRMZM2G348241 GRMZM2G348257
GRMZM2G348664 GRMZM2G348666 GRMZM2G348855 GRMZM2G349193 GRMZM2G349895 GRMZM2G350171 GRMZM2G350177 GRMZM2G350633 GRMZM2G350658 GRMZM2G350795 GRMZM2G350818 GRMZM2G350819 GRMZM2G351023 GRMZM2G351047 GRMZM2G351074 GRMZM2G351095 GRMZM2G351145 GRMZM2G351239 GRMZM2G351318 GRMZM2G351373 GRMZM2G351502 GRMZM2G351810 GRMZM2G351895 GRMZM2G351921 GRMZM2G351937
GRMZM2G351966 GRMZM2G352108 GRMZM2G352132 GRMZM2G352248 GRMZM2G352431 GRMZM2G352619 GRMZM2G352798 GRMZM2G352898 GRMZM2G353024 GRMZM2G353043 GRMZM2G353071 GRMZM2G353076 GRMZM2G353125 GRMZM2G353483 GRMZM2G353659 GRMZM2G353822 GRMZM2G353828 GRMZM2G354093 GRMZM2G354338 GRMZM2G354376 GRMZM2G354384 GRMZM2G354460 GRMZM2G354604 GRMZM2G354867 GRMZM2G355221
GRMZM2G355381 GRMZM2G355499 GRMZM2G355610 GRMZM2G355752 GRMZM2G355846 GRMZM2G356142 GRMZM2G356178 GRMZM2G356321 GRMZM2G356355 GRMZM2G356459 GRMZM2G356545 GRMZM2G356579 GRMZM2G356618 GRMZM2G356628 GRMZM2G356714 GRMZM2G356817 GRMZM2G356895 GRMZM2G356897 GRMZM2G357377 GRMZM2G357636 GRMZM2G357667 GRMZM2G357825 GRMZM2G358050 GRMZM2G358076 GRMZM2G358537
GRMZM2G358924 GRMZM2G358956 GRMZM2G359105 GRMZM2G359230 GRMZM2G359260 GRMZM2G359508 GRMZM2G359581 GRMZM2G359874 GRMZM2G359924 GRMZM2G359929 GRMZM2G359956 GRMZM2G360021 GRMZM2G360023 GRMZM2G360191 GRMZM2G360429 GRMZM2G360589 GRMZM2G360698 GRMZM2G360794 GRMZM2G361120 GRMZM2G361131 GRMZM2G361256 GRMZM2G361376 GRMZM2G361388 GRMZM2G361398 GRMZM2G361423
GRMZM2G361442 GRMZM2G361475 GRMZM2G361593 GRMZM2G361842 GRMZM2G361984 GRMZM2G362303 GRMZM2G362398 GRMZM2G362470 GRMZM2G362557 GRMZM2G362764 GRMZM2G362828 GRMZM2G362850 GRMZM2G362952 GRMZM2G363183 GRMZM2G363540 GRMZM2G364060 GRMZM2G364375 GRMZM2G364528 GRMZM2G364566 GRMZM2G364597 GRMZM2G364612 GRMZM2G364863 GRMZM2G364977 GRMZM2G365160 GRMZM2G365768
GRMZM2G365815 GRMZM2G365957 GRMZM2G365961 GRMZM2G366101 GRMZM2G366301 GRMZM2G366383 GRMZM2G366392 GRMZM2G366520 GRMZM2G366698 GRMZM2G366802 GRMZM2G366851 GRMZM2G366981 GRMZM2G367267 GRMZM2G367777 GRMZM2G367886 GRMZM2G368126 GRMZM2G368380 GRMZM2G368632 GRMZM2G368663 GRMZM2G368698 GRMZM2G368738 GRMZM2G368765 GRMZM2G368908 GRMZM2G369069 GRMZM2G369284
GRMZM2G369485 GRMZM2G369792 GRMZM2G369912 GRMZM2G369987 GRMZM2G370155 GRMZM2G370193 GRMZM2G370815 GRMZM2G371056 GRMZM2G371159 GRMZM2G371271 GRMZM2G371345 GRMZM2G371524 GRMZM2G371839 GRMZM2G372068 GRMZM2G372200 GRMZM2G372632 GRMZM2G372928 GRMZM2G372961 GRMZM2G373247 GRMZM2G373396 GRMZM2G373459 GRMZM2G373589 GRMZM2G373828 GRMZM2G373849 GRMZM2G373914
GRMZM2G374024 GRMZM2G374044 GRMZM2G374169 GRMZM2G374203 GRMZM2G374385 GRMZM2G374475 GRMZM2G374629 GRMZM2G374801 GRMZM2G375487 GRMZM2G375504 GRMZM2G375675 GRMZM2G375696 GRMZM2G375807 GRMZM2G375947 GRMZM2G376103 GRMZM2G376668 GRMZM2G376959 GRMZM2G377079 GRMZM2G377303 GRMZM2G377589 GRMZM2G377761 GRMZM2G377855 GRMZM2G377862 GRMZM2G377904 GRMZM2G378217
GRMZM2G378547 GRMZM2G378653 GRMZM2G378836 GRMZM2G378906 GRMZM2G378949 GRMZM2G379348 GRMZM2G379437 GRMZM2G379445 GRMZM2G379550 GRMZM2G379575 GRMZM2G379770 GRMZM2G380094 GRMZM2G380133 GRMZM2G380242 GRMZM2G380457 GRMZM2G380518 GRMZM2G380619 GRMZM2G380789 GRMZM2G380889 GRMZM2G381051 GRMZM2G381168 GRMZM2G381169 GRMZM2G381370 GRMZM2G381378 GRMZM2G381395
GRMZM2G381470 GRMZM2G381473 GRMZM2G381576 GRMZM2G381649 GRMZM2G381739 GRMZM2G382009 GRMZM2G382038 GRMZM2G382052 GRMZM2G382171 GRMZM2G382273 GRMZM2G382323 GRMZM2G382356 GRMZM2G382393 GRMZM2G382427 GRMZM2G382794 GRMZM2G383088 GRMZM2G383168 GRMZM2G383472 GRMZM2G383555 GRMZM2G383594 GRMZM2G383819 GRMZM2G384250 GRMZM2G384439 GRMZM2G384913 GRMZM2G385413
GRMZM2G385428 GRMZM2G385619 GRMZM2G386170 GRMZM2G386229 GRMZM2G386317 GRMZM2G386440 GRMZM2G386584 GRMZM2G386590 GRMZM2G386674 GRMZM2G386802 GRMZM2G386856 GRMZM2G386987 GRMZM2G387087 GRMZM2G387123 GRMZM2G387227 GRMZM2G387760 GRMZM2G387828 GRMZM2G387890 GRMZM2G387935 GRMZM2G388051 GRMZM2G388587 GRMZM2G388778 GRMZM2G388892 GRMZM2G388915 GRMZM2G389118
GRMZM2G389233 GRMZM2G389299 GRMZM2G389362 GRMZM2G389510 GRMZM2G389582 GRMZM2G389645 GRMZM2G389880 GRMZM2G390099 GRMZM2G390150 GRMZM2G390364 GRMZM2G390400 GRMZM2G390475 GRMZM2G390849 GRMZM2G391000 GRMZM2G391042 GRMZM2G391164 GRMZM2G391288 GRMZM2G391312 GRMZM2G391487 GRMZM2G391696 GRMZM2G391741 GRMZM2G392040 GRMZM2G392176 GRMZM2G392513 GRMZM2G392554
GRMZM2G392798 GRMZM2G392932 GRMZM2G393014 GRMZM2G393039 GRMZM2G393762 GRMZM2G393935 GRMZM2G394007 GRMZM2G394027 GRMZM2G394123 GRMZM2G394237 GRMZM2G394321 GRMZM2G394403 GRMZM2G394722 GRMZM2G395094 GRMZM2G395121 GRMZM2G395549 GRMZM2G395850 GRMZM2G395950 GRMZM2G396076 GRMZM2G396402 GRMZM2G396632 GRMZM2G396835 GRMZM2G396846 GRMZM2G397247 GRMZM2G397260
GRMZM2G397540 GRMZM2G397616 GRMZM2G397661 GRMZM2G397754 GRMZM2G397948 GRMZM2G398135 GRMZM2G398275 GRMZM2G398341 GRMZM2G398364 GRMZM2G398527 GRMZM2G398559 GRMZM2G398755 GRMZM2G399067 GRMZM2G399136 GRMZM2G399311 GRMZM2G399362 GRMZM2G399396 GRMZM2G399598 GRMZM2G399778 GRMZM2G399961 GRMZM2G400135 GRMZM2G400169 GRMZM2G400223 GRMZM2G400238 GRMZM2G400559
GRMZM2G400821 GRMZM2G400938 GRMZM2G401664 GRMZM2G401769 GRMZM2G402165 GRMZM2G402708 GRMZM2G402714 GRMZM2G402779 GRMZM2G402797 GRMZM2G403151 GRMZM2G403493 GRMZM2G403576 GRMZM2G403680 GRMZM2G404078 GRMZM2G404081 GRMZM2G404121 GRMZM2G404188 GRMZM2G404762 GRMZM2G404767 GRMZM2G404941 GRMZM2G404965 GRMZM2G405064 GRMZM2G405385 GRMZM2G405474 GRMZM2G405662
GRMZM2G405690 GRMZM2G405804 GRMZM2G406043 GRMZM2G406413 GRMZM2G406643 GRMZM2G406830 GRMZM2G407181 GRMZM2G407361 GRMZM2G407393 GRMZM2G407517 GRMZM2G407790 GRMZM2G407825 GRMZM2G407969 GRMZM2G408096 GRMZM2G408305 GRMZM2G408379 GRMZM2G408537 GRMZM2G408897 GRMZM2G408989 GRMZM2G409224 GRMZM2G409309 GRMZM2G409358 GRMZM2G409407 GRMZM2G409514 GRMZM2G409726
GRMZM2G409839 GRMZM2G409974 GRMZM2G410150 GRMZM2G410275 GRMZM2G410479 GRMZM2G410990 GRMZM2G411079 GRMZM2G411649 GRMZM2G412156 GRMZM2G412207 GRMZM2G412229 GRMZM2G412503 GRMZM2G412871 GRMZM2G412911 GRMZM2G412937 GRMZM2G413055 GRMZM2G413162 GRMZM2G413226 GRMZM2G413261 GRMZM2G413263 GRMZM2G413544 GRMZM2G413647 GRMZM2G413857 GRMZM2G413887 GRMZM2G413943
GRMZM2G413981 GRMZM2G414140 GRMZM2G414215 GRMZM2G414304 GRMZM2G414569 GRMZM2G414813 GRMZM2G414848 GRMZM2G414866 GRMZM2G414913 GRMZM2G415022 GRMZM2G415025 GRMZM2G415161 GRMZM2G415170 GRMZM2G415251 GRMZM2G415891 GRMZM2G415901 GRMZM2G416045 GRMZM2G416388 GRMZM2G416509 GRMZM2G416544 GRMZM2G416652 GRMZM2G416684 GRMZM2G416733 GRMZM2G417009 GRMZM2G417082
GRMZM2G417222 GRMZM2G417336 GRMZM2G417594 GRMZM2G417682 GRMZM2G417770 GRMZM2G417954 GRMZM2G418223 GRMZM2G418689 GRMZM2G418749 GRMZM2G418752 GRMZM2G418819 GRMZM2G418899 GRMZM2G418982 GRMZM2G419085 GRMZM2G419209 GRMZM2G419244 GRMZM2G419305 GRMZM2G419473 GRMZM2G419675 GRMZM2G419739 GRMZM2G419852 GRMZM2G419891 GRMZM2G420010 GRMZM2G420224 GRMZM2G420697
GRMZM2G420743 GRMZM2G420823 GRMZM2G420910 GRMZM2G421835 GRMZM2G422210 GRMZM2G422641 GRMZM2G422651 GRMZM2G422670 GRMZM2G422671 GRMZM2G423413 GRMZM2G423643 GRMZM2G423917 GRMZM2G423972 GRMZM2G424181 GRMZM2G424519 GRMZM2G424553 GRMZM2G424857 GRMZM2G424908 GRMZM2G424981 GRMZM2G425005 GRMZM2G425148 GRMZM2G425647 GRMZM2G425683 GRMZM2G425728 GRMZM2G425999
GRMZM2G426046 GRMZM2G426154 GRMZM2G426156 GRMZM2G426224 GRMZM2G426483 GRMZM2G426591 GRMZM2G426613 GRMZM2G427014 GRMZM2G427090 GRMZM2G427603 GRMZM2G427903 GRMZM2G428096 GRMZM2G428130 GRMZM2G428251 GRMZM2G428356 GRMZM2G428987 GRMZM2G429113 GRMZM2G429128 GRMZM2G429139 GRMZM2G429322 GRMZM2G429378 GRMZM2G429695 GRMZM2G429807 GRMZM2G429857 GRMZM2G430266
GRMZM2G430308 GRMZM2G430526 GRMZM2G430601 GRMZM2G430606 GRMZM2G430607 GRMZM2G430623 GRMZM2G430729 GRMZM2G430755 GRMZM2G430780 GRMZM2G430849 GRMZM2G431412 GRMZM2G431504 GRMZM2G431850 GRMZM2G432390 GRMZM2G432579 GRMZM2G432631 GRMZM2G432671 GRMZM2G432722 GRMZM2G432774 GRMZM2G433025 GRMZM2G433067 GRMZM2G433077 GRMZM2G433484 GRMZM2G433598 GRMZM2G433908
GRMZM2G434363 GRMZM2G434519 GRMZM2G434792 GRMZM2G434839 GRMZM2G435015 GRMZM2G435248 GRMZM2G435294 GRMZM2G435338 GRMZM2G435445 GRMZM2G435661 GRMZM2G435756 GRMZM2G435761 GRMZM2G435986 GRMZM2G436523 GRMZM2G436533 GRMZM2G436649 GRMZM2G436703 GRMZM2G436986 GRMZM2G437097 GRMZM2G437187 GRMZM2G437509 GRMZM2G438202 GRMZM2G438456 GRMZM2G438602 GRMZM2G438652
GRMZM2G438673 GRMZM2G438704 GRMZM2G438998 GRMZM2G439268 GRMZM2G439339 GRMZM2G439532 GRMZM2G439596 GRMZM2G439654 GRMZM2G439784 GRMZM2G439814 GRMZM2G439860 GRMZM2G439983 GRMZM2G440125 GRMZM2G440208 GRMZM2G440330 GRMZM2G440349 GRMZM2G440688 GRMZM2G440695 GRMZM2G440972 GRMZM2G441029 GRMZM2G441115 GRMZM2G441444 GRMZM2G441531 GRMZM2G441541 GRMZM2G441722
GRMZM2G441906 GRMZM2G442170 GRMZM2G442215 GRMZM2G442763 GRMZM2G443180 GRMZM2G443308 GRMZM2G443332 GRMZM2G443548 GRMZM2G443715 GRMZM2G443776 GRMZM2G444100 GRMZM2G444222 GRMZM2G444393 GRMZM2G444543 GRMZM2G444560 GRMZM2G444748 GRMZM2G444948 GRMZM2G445187 GRMZM2G445201 GRMZM2G445338 GRMZM2G445423 GRMZM2G445881 GRMZM2G445944 GRMZM2G446052 GRMZM2G446213
GRMZM2G446648 GRMZM2G446895 GRMZM2G446921 GRMZM2G447056 GRMZM2G447504 GRMZM2G447691 GRMZM2G447965 GRMZM2G447984 GRMZM2G448051 GRMZM2G448054 GRMZM2G448258 GRMZM2G448656 GRMZM2G449123 GRMZM2G449558 GRMZM2G449763 GRMZM2G449875 GRMZM2G450071 GRMZM2G450166 GRMZM2G450537 GRMZM2G450866 GRMZM2G450960 GRMZM2G451050 GRMZM2G451112 GRMZM2G451179 GRMZM2G451231
GRMZM2G451464 GRMZM2G451506 GRMZM2G451533 GRMZM2G451882 GRMZM2G452150 GRMZM2G452695 GRMZM2G452960 GRMZM2G453152 GRMZM2G453296 GRMZM2G453388 GRMZM2G453438 GRMZM2G453494 GRMZM2G453845 GRMZM2G453956 GRMZM2G453963 GRMZM2G453978 GRMZM2G454348 GRMZM2G454511 GRMZM2G454594 GRMZM2G454718 GRMZM2G454719 GRMZM2G454797 GRMZM2G454822 GRMZM2G454838 GRMZM2G455192
GRMZM2G455422 GRMZM2G455491 GRMZM2G456086 GRMZM2G456423 GRMZM2G456452 GRMZM2G456473 GRMZM2G456487 GRMZM2G457346 GRMZM2G457357 GRMZM2G457415 GRMZM2G457544 GRMZM2G457621 GRMZM2G457624 GRMZM2G457909 GRMZM2G457929 GRMZM2G458082 GRMZM2G458200 GRMZM2G458879 GRMZM2G459099 GRMZM2G459142 GRMZM2G459172 GRMZM2G459290 GRMZM2G459474 GRMZM2G459540 GRMZM2G459556
GRMZM2G459610 GRMZM2G459847 GRMZM2G460429 GRMZM2G460571 GRMZM2G460576 GRMZM2G460814 GRMZM2G460958 GRMZM2G461465 GRMZM2G461501 GRMZM2G461666 GRMZM2G461905 GRMZM2G461907 GRMZM2G462047 GRMZM2G462433 GRMZM2G463359 GRMZM2G463730 GRMZM2G463738 GRMZM2G463983 GRMZM2G463996 GRMZM2G464037 GRMZM2G464176 GRMZM2G464263 GRMZM2G464510 GRMZM2G464515 GRMZM2G464523
GRMZM2G464539 GRMZM2G464575 GRMZM2G464818 GRMZM2G464846 GRMZM2G464887 GRMZM2G464985 GRMZM2G465169 GRMZM2G465430 GRMZM2G465769 GRMZM2G465812 GRMZM2G465833 GRMZM2G466394 GRMZM2G466428 GRMZM2G466560 GRMZM2G466897 GRMZM2G466938 GRMZM2G466947 GRMZM2G467072 GRMZM2G467147 GRMZM2G467348 GRMZM2G467435 GRMZM2G467576 GRMZM2G467671 GRMZM2G468056 GRMZM2G468495
GRMZM2G468717 GRMZM2G468799 GRMZM2G469323 GRMZM2G469469 GRMZM2G469721 GRMZM2G469747 GRMZM2G469969 GRMZM2G470010 GRMZM2G470302 GRMZM2G470461 GRMZM2G470648 GRMZM2G470666 GRMZM2G470694 GRMZM2G470914 GRMZM2G470984 GRMZM2G471080 GRMZM2G471142 GRMZM2G471253 GRMZM2G471335 GRMZM2G471600 GRMZM2G472248 GRMZM2G472311 GRMZM2G472827 GRMZM2G473016 GRMZM2G473147
GRMZM2G473411 GRMZM2G473485 GRMZM2G474076 GRMZM2G474092 GRMZM2G474579 GRMZM2G474651 GRMZM2G474658 GRMZM2G474769 GRMZM2G474783 GRMZM2G475168 GRMZM2G475170 GRMZM2G475185 GRMZM2G475276 GRMZM2G475289 GRMZM2G475296 GRMZM2G475380 GRMZM2G475647 GRMZM2G475656 GRMZM2G475678 GRMZM2G475683 GRMZM2G475971 GRMZM2G475980 GRMZM2G475984 GRMZM2G476000 GRMZM2G476973
GRMZM2G477200 GRMZM2G477205 GRMZM2G477221 GRMZM2G477688 GRMZM2G477741 GRMZM2G477829 GRMZM2G477864 GRMZM2G477872 GRMZM2G478160 GRMZM2G478417 GRMZM2G478929 GRMZM2G478965 GRMZM2G479163 GRMZM2G479717 GRMZM2G479834 GRMZM2G480074 GRMZM2G480282 GRMZM2G480356 GRMZM2G480380 GRMZM2G480381 GRMZM2G480434 GRMZM2G480809 GRMZM2G481049 GRMZM2G481187 GRMZM2G481567
GRMZM2G481730 GRMZM2G481964 GRMZM2G482256 GRMZM2G482935 GRMZM2G484344 GRMZM2G486024 GRMZM2G487036 GRMZM2G487197 GRMZM2G488465 GRMZM2G488692 GRMZM2G493160 GRMZM2G495837 GRMZM2G496110 GRMZM2G496370 GRMZM2G497976 GRMZM2G497978 GRMZM2G498164 GRMZM2G500685 GRMZM2G501086 GRMZM2G503308 GRMZM2G506062 GRMZM2G509876 GRMZM2G512258 GRMZM2G513737 GRMZM2G515456
GRMZM2G517884 GRMZM2G518751 GRMZM2G519736 GRMZM2G520535 GRMZM2G521481 GRMZM2G521781 GRMZM2G523371 GRMZM2G525726 GRMZM2G525770 GRMZM2G526668 GRMZM2G528010 GRMZM2G531738 GRMZM2G533389 GRMZM2G533860 GRMZM2G535148 GRMZM2G536120 GRMZM2G537407 GRMZM2G540568 GRMZM2G542227 GRMZM2G542497 GRMZM2G544469 GRMZM2G544539 GRMZM2G546175 GRMZM2G546369 GRMZM2G551108
GRMZM2G552644 GRMZM2G552956 GRMZM2G553314 GRMZM2G554483 GRMZM2G559610 GRMZM2G565856 GRMZM2G566436 GRMZM2G570768 GRMZM2G571942 GRMZM2G573867 GRMZM2G574887 GRMZM2G580894 GRMZM2G581155 GRMZM2G582965 GRMZM2G583474 GRMZM2G583751 GRMZM2G583971 GRMZM2G589078 GRMZM2G589713 GRMZM2G590033 GRMZM2G590333 GRMZM2G591605 GRMZM2G700002 GRMZM2G700040 GRMZM2G700048
GRMZM2G700143 GRMZM2G700198 GRMZM2G700585 GRMZM2G700662 GRMZM2G700683 GRMZM2G700815 GRMZM2G700862 GRMZM2G700905 GRMZM2G700926 GRMZM2G700955 GRMZM2G700957 GRMZM2G700988 GRMZM2G700990 GRMZM2G701013 GRMZM2G701068 GRMZM2G701112 GRMZM2G701127 GRMZM2G701188 GRMZM2G701192 GRMZM2G701269 GRMZM2G701333 GRMZM2G701349 GRMZM2G701441 GRMZM2G701513 GRMZM2G701612
GRMZM2G701635 GRMZM2G701689 GRMZM2G701839 GRMZM2G701867 GRMZM2G701895 GRMZM2G701918 GRMZM2G701998 GRMZM2G702036 GRMZM2G702070 GRMZM2G702081 GRMZM2G702113 GRMZM2G702115 GRMZM2G702176 GRMZM2G702207 GRMZM2G702344 GRMZM2G702367 GRMZM2G702391 GRMZM2G702426 GRMZM2G702529 GRMZM2G702655 GRMZM2G702697 GRMZM2G702699 GRMZM2G702746 GRMZM2G702755 GRMZM2G702806
GRMZM2G702814 GRMZM2G702934 GRMZM2G702954 GRMZM2G702970 GRMZM2G702976 GRMZM2G702977 GRMZM2G702981 GRMZM2G702991 GRMZM2G703092 GRMZM2G703142 GRMZM2G703169 GRMZM2G703187 GRMZM2G703231 GRMZM2G703265 GRMZM2G703299 GRMZM2G703303 GRMZM2G703338 GRMZM2G703370 GRMZM2G703371 GRMZM2G703415 GRMZM2G703444 GRMZM2G703514 GRMZM2G703559 GRMZM2G703677 GRMZM2G703928
GRMZM2G704000 GRMZM2G704001 GRMZM2G704042 GRMZM2G704127 GRMZM2G704181 GRMZM2G704242 GRMZM2G704248 GRMZM2G704270 GRMZM2G704320 GRMZM2G704335 GRMZM2G704406 GRMZM2G704440 GRMZM2G704466 GRMZM5G800407 GRMZM5G800561 GRMZM5G800915 GRMZM5G801019 GRMZM5G801091 GRMZM5G801292 GRMZM5G801369 GRMZM5G801436 GRMZM5G801949 GRMZM5G801953 GRMZM5G802801 GRMZM5G802826
GRMZM5G802854 GRMZM5G803318 GRMZM5G803888 GRMZM5G804160 GRMZM5G804470 GRMZM5G804579 GRMZM5G804661 GRMZM5G804772 GRMZM5G805008 GRMZM5G805030 GRMZM5G805382 GRMZM5G805485 GRMZM5G805505 GRMZM5G805609 GRMZM5G805697 GRMZM5G805732 GRMZM5G806784 GRMZM5G806975 GRMZM5G807019 GRMZM5G807064 GRMZM5G807957 GRMZM5G808494 GRMZM5G808610 GRMZM5G808787 GRMZM5G808836
GRMZM5G808853 GRMZM5G809298 GRMZM5G810231 GRMZM5G810312 GRMZM5G810350 GRMZM5G811069 GRMZM5G811212 GRMZM5G811334 GRMZM5G811567 GRMZM5G812253 GRMZM5G812425 GRMZM5G812923 GRMZM5G813584 GRMZM5G813606 GRMZM5G813627 GRMZM5G813909 GRMZM5G814057 GRMZM5G814549 GRMZM5G815176 GRMZM5G815338 GRMZM5G815369 GRMZM5G815736 GRMZM5G816386 GRMZM5G816891 GRMZM5G817283
GRMZM5G817551 GRMZM5G817559 GRMZM5G817651 GRMZM5G817759 GRMZM5G818247 GRMZM5G819212 GRMZM5G819246 GRMZM5G819438 GRMZM5G819464 GRMZM5G819523 GRMZM5G820188 GRMZM5G821024 GRMZM5G821791 GRMZM5G821983 GRMZM5G822137 GRMZM5G822237 GRMZM5G822563 GRMZM5G822593 GRMZM5G822833 GRMZM5G822888 GRMZM5G823017 GRMZM5G824201 GRMZM5G824388 GRMZM5G824600 GRMZM5G824920
GRMZM5G825090 GRMZM5G825759 GRMZM5G825987 GRMZM5G826174 GRMZM5G826526 GRMZM5G826700 GRMZM5G827171 GRMZM5G827174 GRMZM5G827205 GRMZM5G827485 GRMZM5G828278 GRMZM5G828581 GRMZM5G829476 GRMZM5G829778 GRMZM5G829928 GRMZM5G830365 GRMZM5G830671 GRMZM5G830839 GRMZM5G830932 GRMZM5G831200 GRMZM5G831780 GRMZM5G831843 GRMZM5G832108 GRMZM5G832114 GRMZM5G832149
GRMZM5G832281 GRMZM5G832672 GRMZM5G834199 GRMZM5G834303 GRMZM5G834477 GRMZM5G836174 GRMZM5G836471 GRMZM5G836588 GRMZM5G836990 GRMZM5G837123 GRMZM5G837822 GRMZM5G837869 GRMZM5G837872 GRMZM5G837876 GRMZM5G838285 GRMZM5G838388 GRMZM5G838754 GRMZM5G838961 GRMZM5G839114 GRMZM5G839794 GRMZM5G839920 GRMZM5G839969 GRMZM5G840002 GRMZM5G840038 GRMZM5G840582
GRMZM5G840699 GRMZM5G840928 GRMZM5G841101 GRMZM5G841268 GRMZM5G841757 GRMZM5G841871 GRMZM5G841893 GRMZM5G841914 GRMZM5G842219 GRMZM5G842410 GRMZM5G842502 GRMZM5G842965 GRMZM5G842990 GRMZM5G843157 GRMZM5G843192 GRMZM5G843389 GRMZM5G843892 GRMZM5G844021 GRMZM5G844094 GRMZM5G844274 GRMZM5G844623 GRMZM5G844894 GRMZM5G845080 GRMZM5G845419 GRMZM5G845427
GRMZM5G845755 GRMZM5G845824 GRMZM5G846152 GRMZM5G846624 GRMZM5G846719 GRMZM5G847362 GRMZM5G847387 GRMZM5G847599 GRMZM5G848185 GRMZM5G848516 GRMZM5G848520 GRMZM5G848542 GRMZM5G848876 GRMZM5G849132 GRMZM5G849149 GRMZM5G849435 GRMZM5G849788 GRMZM5G850850 GRMZM5G851032 GRMZM5G851140 GRMZM5G851215 GRMZM5G851617 GRMZM5G852776 GRMZM5G852801 GRMZM5G852968
GRMZM5G854185 GRMZM5G854301 GRMZM5G854450 GRMZM5G854551 GRMZM5G854625 GRMZM5G854901 GRMZM5G855311 GRMZM5G855994 GRMZM5G856071 GRMZM5G856434 GRMZM5G856795 GRMZM5G857140 GRMZM5G857379 GRMZM5G857620 GRMZM5G857810 GRMZM5G858524 GRMZM5G858784 GRMZM5G858887 GRMZM5G859999 GRMZM5G860214 GRMZM5G860976 GRMZM5G861659 GRMZM5G861756 GRMZM5G862017 GRMZM5G862814
GRMZM5G863198 GRMZM5G863344 GRMZM5G863602 GRMZM5G863645 GRMZM5G864735 GRMZM5G865071 GRMZM5G865943 GRMZM5G865967 GRMZM5G866027 GRMZM5G866271 GRMZM5G866336 GRMZM5G866910 GRMZM5G867642 GRMZM5G867893 GRMZM5G868061 GRMZM5G868324 GRMZM5G868355 GRMZM5G868431 GRMZM5G868671 GRMZM5G868875 GRMZM5G868908 GRMZM5G869311 GRMZM5G869501 GRMZM5G869532 GRMZM5G869779
GRMZM5G870342 GRMZM5G870753 GRMZM5G870970 GRMZM5G871846 GRMZM5G872147 GRMZM5G872392 GRMZM5G872618 GRMZM5G872956 GRMZM5G873277 GRMZM5G873519 GRMZM5G873635 GRMZM5G874562 GRMZM5G874756 GRMZM5G875135 GRMZM5G875238 GRMZM5G875516 GRMZM5G875676 GRMZM5G876285 GRMZM5G876644 GRMZM5G877077 GRMZM5G877547 GRMZM5G877647 GRMZM5G877788 GRMZM5G877956 GRMZM5G878365
GRMZM5G878379 GRMZM5G878615 GRMZM5G879432 GRMZM5G879583 GRMZM5G879665 GRMZM5G879749 GRMZM5G879872 GRMZM5G880306 GRMZM5G880720 GRMZM5G880747 GRMZM5G880803 GRMZM5G880993 GRMZM5G881077 GRMZM5G881398 GRMZM5G882025 GRMZM5G882078 GRMZM5G882300 GRMZM5G882351 GRMZM5G882598 GRMZM5G882708 GRMZM5G882852 GRMZM5G883138 GRMZM5G883417 GRMZM5G883468 GRMZM5G883510
GRMZM5G883760 GRMZM5G883993 GRMZM5G884914 GRMZM5G885289 GRMZM5G885473 GRMZM5G886335 GRMZM5G886855 GRMZM5G886883 GRMZM5G886989 GRMZM5G887077 GRMZM5G887216 GRMZM5G887286 GRMZM5G887890 GRMZM5G888620 GRMZM5G888934 GRMZM5G889052 GRMZM5G889218 GRMZM5G890043 GRMZM5G890625 GRMZM5G890665 GRMZM5G890976 GRMZM5G891159 GRMZM5G891165 GRMZM5G892094 GRMZM5G892151
GRMZM5G892645 GRMZM5G892675 GRMZM5G893055 GRMZM5G893381 GRMZM5G893619 GRMZM5G893848 GRMZM5G894233 GRMZM5G894234 GRMZM5G894320 GRMZM5G894416 GRMZM5G894432 GRMZM5G895573 GRMZM5G896138 GRMZM5G896145 GRMZM5G896260 GRMZM5G896604 GRMZM5G896756 GRMZM5G896834 GRMZM5G896901 GRMZM5G897364 GRMZM5G897473 GRMZM5G898330 GRMZM5G899025 GRMZM5G899149 GRMZM5G899714
GRMZM5G899865 GRMZM6G028994 GRMZM6G036147 GRMZM6G198866 GRMZM6G247892 GRMZM6G274034 GRMZM6G287292 GRMZM6G289317 GRMZM6G303298 GRMZM6G310687 GRMZM6G312238 GRMZM6G332242 GRMZM6G397851 GRMZM6G404540 GRMZM6G409269 GRMZM6G435471 GRMZM6G441248 GRMZM6G449101 GRMZM6G451610 GRMZM6G476483 GRMZM6G477257 GRMZM6G514393 GRMZM6G613247 GRMZM6G639283 GRMZM6G655332
GRMZM6G761998 GRMZM6G820695 GRMZM6G829919 GRMZM6G865522 GRMZM6G868472 GRMZM6G879422 GRMZM6G911845 GRMZM6G945840 GRMZM6G980248 GRMZM6G982453 IPT4 MIR156d MIR156e MIR156l MIR159e MIR169a MIR169b MIR171f MIR171i MIR172e MIR319b MIR396b MIR396d MIR482 RAB2B
sbp20 sbp27 sbp5 sfp5 sm2 TCTP tga1 UGT708A6
